apigeninidin 5-O-glucoside biosynthesis

Organism: Zea mays CML322
Source: MaizeGDB_E2P2_CML322 E2P2 pathway table (computationally predicted pathway/genome database)

Identifier: PWY-7253
Pathway class: Anthocyanin Biosynthesis
Linked pathways: (2S)-naringenin -> luteolin biosynthesis
Expected taxonomic range: Viridiplantae
Expected taxonomic range: Viridiplantae
References: PMID 11402179, 15944692, 16832053, 12667486, 20458497

Summary (from the reference record of this pathway):
Anthocyanins can be divided in two groups, the common 3-hydroxyanthocyanins which bear a hydroxyl group at the 3-position of the C-ring and the rare 3-deoxyanthocyanidins which are lacking this hydroxyl group. 3-Deoxyanthocyanidins are found mostly in mosses and ferns and have been reported in higher plants especially in the New World angiosperm families Gesneriaceae and Bignoniaceae and some members of the Poaceae such as maize, sorghum and sugarcane. In the highly developed Gesneriaceae species the 3-deoxyanthocyanidins are mostly involved in providing orange-red to scarlet flower colors which have been discussed as attractants for bird pollinators. In addition, they are known to be induced as phytoalexins in response to pathogenic attacks in apple and sorghum [PMID 12667486]. The occurrence of the 3-deoxyanthocyanidins apigeninidin (this pathway) and luteolinidin has been reported from petals of Sinningia cardinalis and silk tissue of maize. Both 3-deoxyanthocyanidins are precursors to the corresponding 5-O-glucosides, i.e. apigeninidin 5-O-glucoside (this pathway) and luteolinidin 5-O-glucoside (see luteolinidin 5-O-glucoside biosynthesis) and the polymerized phlobaphenes in maize [PMID 11402179]. The first committed step of the pathway is the reduction of the respective flavanones forming flavan 4-ols. The structures of the flavan 4-ols have been questioned and a retrodihydrochalcone structure (2,4,4',6-tetrahydroxydihydrochalcone) proposed instead. However, further research is needed to address this question in more detail. Naringenin is the flavanone that starts the apigeninidin 5-O-glucoside biosynthesis. The flavanone 4-reductase catalyzing this reaction has been purified and characterized from Sinningia and maize. It could be demonstrated that the enzyme had a dual activity as it also accepted dihydroflavonols, hence acted as dihydroflavonol 4-reductase (DFR)/flavanone 4-reductase (FNR). The formation of 3-deoxyanthocyanins is influenced by the activity of the flavonoid 3-hydroxylase (F3H), an enzyme involved in the formation of 3-hydroxyanthocyanins, which also competes for the available flavanones. Is the F3H inhibited, e.g in prohexadione-calcium treated Malus [PMID 12667486] or naturally absent or suppressed in certain genotypes the flavanone 4-reductase directs the substrate flow towards the 3-deoxyanthocyanin biosynthesis as no flavan-3,4-diols are available for the dihydroflavonol 4-reductase to act on. The specific anthocyanidin synthase activity which converts the flavanones (here apiforol) to the 3-deoxyanthocyanidins, i.e. apigeninidin has been shown to be expressed in petals of Sinningia but has not yet been purified and characterized. The final step in the pathway is the formation of the 5-O-glucosides which is catalyzed by the 3-deoxyanthocyanin 5-Oglucosyltransferase. This enzyme has been identified and biochemically characterized in petals of Sinningia cardinalis and shown to be very specific for the 3-deoxyanthocyanidins luteolinidin and apigeninidin (this pathway) because it did not accept any other flavonoid substrates (flavonols, flavones, flavanones, 3-hydroxyanthocyanidins) [PMID 20458497]. It has been classified as an UGT88 enzyme, a phylogenetic clade which involves anthocyanidin 5,3-O-glycosyltransferase (see rose anthocyanin biosynthesis I (via cyanidin 5-O-β-D-glucoside)) [PMID 15944692] and chalcone 4'-O-glucosyltransferase (see aurone biosynthesis) [PMID 16832053].

Steps:
1. (2S)-naringenin + NADPH + H+ => apiforol + NADP+ (EC 1.1.1.234; RXN-14425)
   enzyme: flavanone 4-reductase, encoded by Zm00025ab120800, Zm00025ab206690, Zm00025ab208950, Zm00025ab416520, Zm00025ab444280, Zm00025ab448760, Zm00025ab448770, Zm00025ab448780
2. apiforol + 2-oxoglutarate + dioxygen => apigeninidin + succinate + CO2 + 2 H2O (EC 1.14.20.-; RXN-14426)
   no enzyme is linked to this step in the database
3. UDP-α-D-glucose + apigeninidin => apigeninidin 5-O-glucoside + UDP + H+ (EC 2.4.1.-; RXN-14427)
   no enzyme is linked to this step in the database

Genes (8): Zm00025ab120800, Zm00025ab206690, Zm00025ab208950, Zm00025ab416520, Zm00025ab444280, Zm00025ab448760, Zm00025ab448770, Zm00025ab448780
